MapMan bin: Photosynthesis > photophosphorylation > photosystem II > photosynthetic acclimation > acclimation factor activities > light-responsive regulatory protein (SEP)
Species: Sequoiadendron giganteum
Database: MapMan bin assignment (PLAZA 5.0)
Identifier: 1.1.1.5.5.3
Parent bin: Photosynthesis > photophosphorylation > photosystem II > photosynthetic acclimation > acclimation factor activities

Genes assigned to this bin (3):
- SEGI_00004
- SEGI_21574
- SEGI_38306
